Sulfur metabolism in Paragonimus westermani

Class: Energy metabolism. Proteins placed by automatic annotation (unreviewed entries).

Other members. Genes: DEA37_0004672 (A0A5J4NIW3)
